Biotin biosynthesis in Pigmentiphaga humi

Class: Cofactor biosynthesis. Proteins placed by automatic annotation (unreviewed entries).

Sub-pathway: 7,8-diaminononanoate from 8-amino-7-oxononanoate (SAM route)
Step 1 of 1: adenosylmethionine--8-amino-7-oxononanoate transaminase (EC 2.6.1.62). Genes: bioA (PIGHUM_04554, A0A3P4BBF0)
  (8S)-8-amino-7-oxononanoate + S-adenosyl-L-methionine = S-adenosyl-4-methylsulfanyl-2-oxobutanoate + (7R,8S)-7,8-diammoniononanoate [RHEA:16861]

Sub-pathway: biotin from 7,8-diaminononanoate
Step 1 of 2: dethiobiotin synthase (EC 6.3.3.3). Genes: bioD (PIGHUM_04557, A0A3P4B9P4)
  (7R,8S)-7,8-diammoniononanoate + CO2 + ATP = (4R,5S)-dethiobiotin + ADP + phosphate + 3 H(+) [RHEA:15805]
Step 2 of 2: biotin synthase (EC 2.8.1.6). Genes: bioB (PIGHUM_02432, A0A3P4B3U5)
  (4R,5S)-dethiobiotin + (sulfur carrier)-SH + 2 reduced [2Fe-2S]-[ferredoxin] + 2 S-adenosyl-L-methionine = (sulfur carrier)-H + biotin + 2 5'-deoxyadenosine + 2 L-methionine + 2 oxidized [2Fe-2S]-[ferredoxin] [RHEA:22060]
